Purine metabolism - Paulownia witches'-broom phytoplasma
KEGG pathway pwp00230
Organism: Paulownia witches'-broom phytoplasma (Prokaryotes > Bacteria > Mycoplasmatota > Phytoplasma)
The steps and any description are KEGG's general ones. This genome's genes are matched to them by orthology.
Class: Metabolism > Nucleotide metabolism

## Reactions
AMP <=> ADP. ATP + AMP <=> 2 ADP (R00127, EC 2.7.4.3). Catalysed by adenylate kinase: HGD80_00060.
GMP <=> GDP. ATP + GMP <=> ADP + GDP (R00332, EC 2.7.4.8). Catalysed by guanylate kinase: gmk (HGD80_03655).
dAMP <=> dADP. ATP + dAMP <=> ADP + dADP (R01547, EC 2.7.4.3). Catalysed by adenylate kinase: HGD80_00060.
ADP => dADP. dADP + Thioredoxin disulfide + H2O <=> Thioredoxin + ADP (R02017, EC 1.17.4.1). Catalysed by ribonucleoside-diphosphate reductase alpha chain: nrdE (HGD80_03080); ribonucleoside-diphosphate reductase beta chain: nrdF (HGD80_03075).
GDP => dGDP. dGDP + Thioredoxin disulfide + H2O <=> GDP + Thioredoxin (R02019, EC 1.17.4.1). Catalysed by ribonucleoside-diphosphate reductase alpha chain: nrdE; ribonucleoside-diphosphate reductase beta chain: nrdF.
dGMP <=> dGDP. ATP + dGMP <=> ADP + dGDP (R02090, EC 2.7.4.8). Catalysed by guanylate kinase: gmk.
dZMP => dZDP. dZMP + ATP <=> dZDP + ADP (R12852, EC 2.7.4.8). Catalysed by guanylate kinase: gmk.
GTP => Guanosine 3'-diphosphate 5'-triphosphate. ATP + GTP <=> AMP + Guanosine 3'-diphosphate 5'-triphosphate (R00429, EC 2.7.6.5). Catalysed by GTP diphosphokinase / guanosine-3',5'-bis(diphosphate) 3'-diphosphatase: HGD80_04140.
Guanosine 3',5'-bis(diphosphate) <=> GDP. Guanosine 3',5'-bis(diphosphate) + H2O <=> GDP + Diphosphate (R00336, EC 3.1.7.2). Catalysed by GTP diphosphokinase / guanosine-3',5'-bis(diphosphate) 3'-diphosphatase: HGD80_04140.
2',3'-Cyclic AMP => 3'-AMP. 2',3'-Cyclic AMP + H2O <=> 3'-AMP (R03537, EC 3.1.4.16). Catalysed by 2',3'-cyclic-nucleotide 2'-phosphodiesterase: HGD80_00400.
2',3'-Cyclic GMP => Guanosine 3'-phosphate. 2',3'-Cyclic GMP + H2O <=> Guanosine 3'-phosphate (R05135, EC 3.1.4.16). Catalysed by 2',3'-cyclic-nucleotide 2'-phosphodiesterase: HGD80_00400.
